7,8-dihydroneopterin triphosphate biosynthesis in Kuraishia capsulata CBS 1993

Class: Cofactor biosynthesis. Proteins placed by automatic annotation (unreviewed entries).

Other members. Genes: KUCA_T00003049001 (W6MPL2)
